One subsystem of 188915.3 (emmamglass/ProbioticsAndWomensHealth), a genome-scale metabolic model of Mycobacterium engbaekii: 12 reactions and 26 genes.
The model file names no subsystems; reactions are grouped by the subsystem or pathway that their identifiers have in BiGG, VMH, KEGG or MetaCyc, so a group may be only a fragment of its pathway.
The model names genes by KEGG entries, such as mhib:MHIB_06920. These are probably homologs, not this organism's own genes.

- Succinyl-CoA + tetrahydrodipicolinate + H2O <-> N-Succinyl-L-2-amino-6-oxopimelate + CoA in the cytosol. Succinyl-Coa:2,3,4,5-Tetrahydropyridine-2,6-Dicarboxylate N-Succinyltransferase (EC 2.3.1.117), encoded by mhib:MHIB_06920 or slau:SLA_1436.
- N-Succinyl-L-2,6-diaminopimelate + 2-Oxoglutarate <-> L-Glutamate + N-Succinyl-L-2-amino-6-oxopimelate in the cytosol. N-Succinyl-L-2,6-Diaminoheptanedioate:2-Oxoglutarate Amino-Transferase (EC 2.6.1.17), encoded by crd:CRES_0728 or mhib:MHIB_12850 or mhib:MHIB_02670.
- L-2-Aminoadipate + 2-Oxoglutarate <-> L-Glutamate + 2-Oxoadipate in the cytosol. 2-Aminoadipic Aminotransferase (EC 2.6.1.39), encoded by acry:AC20117_05305 or sti:Sthe_2225 or dfg:B0537_08985 or otk:C6570_02750.
- N-acetyl-LL-2,6-diaminopimelate + 2-Oxoglutarate <-> L-2-Acetamido-6-oxopimelate + L-Glutamate in the cytosol. Acetyl-L,L-diaminopimelate aminotransferase (EC 2.6.1.-), encoded by lyg:C1N55_00105.
- Saccharopine + H2O + NAD <-> NADH + 2-Oxoglutarate + L-Lysine + H+ in the cytosol. N6-(L-1,3-Dicarboxypropyl)-L-Lysine:Nad+ Oxidoreductase (L-Lysine-Forming) (EC 1.5.1.7), encoded by msm:MSMEG_4632.
- N-Succinyl-L-2,6-diaminopimelate + H2O <-> LL-2,6-Diaminopimelate + Succinate in the cytosol. N-Succinyl-LL-2,6-diaminoheptanedioate amidohydrolase (EC 3.5.1.18), encoded by mhib:MHIB_06930 or hdf:AArcSl_0423 or sgg:SGGBAA2069_c18030.
- LL-2,6-Diaminopimelate <-> meso-2,6-Diaminopimelate in the cytosol. DAPE (EC 5.1.1.7), encoded by mhib:MHIB_19150.
- meso-2,6-Diaminopimelate + H+ -> L-Lysine + CO2 in the cytosol. DAP-decarboxylase (EC 4.1.1.20), encoded by alo:CRK58265 or caer:CSV91_01285 or mhib:MHIB_07860 or odi:ODI_R2449.
- ATP + meso-2,6-Diaminopimelate + UDP-N-acetylmuramoyl-L-alanyl-D-glutamate -> UDP-N-acetylmuramoyl-L-alanyl-D-gamma-glutamyl-meso-2-6-diaminopimelate + ADP + Phosphate + H+ in the cytosol. Udp-N-Acetylmuramoyl-L-Alanyl-D-Glutamate:(L)-Meso-2,6-Diaminoheptanedioate Gamma-Ligase (Adp-Forming) (EC 6.3.2.13), encoded by mhib:MHIB_11840.
- Ala-Ala + UDP-N-acetylmuramoyl-L-alanyl-D-gamma-glutamyl-meso-2-6-diaminopimelate + ATP <-> UDP-N-acetylmuramoyl-L-alanyl-D-glutamyl-6-carboxy-L-lysyl-D-alanyl- D-alanine + ADP + Phosphate + H+ in the cytosol. UDP-N-acetylmuramoyl-L-alanyl-D-glutamyl-meso-2,6-diaminopimeloyl-D-alanyl-D-alanine synthetase (EC 6.3.2.10, 6.3.2.15), encoded by hmo:HM1_1592 or halk:CUU95_12670 or mhib:MHIB_11850 or net:Neut_0908.
- NAD + tetrahydrodipicolinate <-> Dihydrodipicolinate + NADH + H+ in the cytosol. (S)-2,3,4,5-tetrahydropyridine-2,6-dicarboxylate:NAD(P)+ oxidoreductase (EC 1.3.1.26), encoded by mhib:MHIB_10570 or mhib:MHIB_19700.
- NADP + tetrahydrodipicolinate <-> NADPH + H+ + Dihydrodipicolinate in the cytosol. (S)-2,3,4,5-tetrahydropyridine-2,6-dicarboxylate:NAD(P)+ oxidoreductase (EC 1.3.1.26), encoded by mhib:MHIB_10570 or mhib:MHIB_19700.

Genes: mhib:MHIB_06920, slau:SLA_1436, hmo:HM1_1592, halk:CUU95_12670, mhib:MHIB_11850, net:Neut_0908, alo:CRK58265, caer:CSV91_01285, mhib:MHIB_07860, odi:ODI_R2449, crd:CRES_0728, mhib:MHIB_12850, mhib:MHIB_02670, acry:AC20117_05305, sti:Sthe_2225, dfg:B0537_08985, otk:C6570_02750, mhib:MHIB_11840, msm:MSMEG_4632, mhib:MHIB_06930, hdf:AArcSl_0423, sgg:SGGBAA2069_c18030, lyg:C1N55_00105, mhib:MHIB_10570, mhib:MHIB_19700, mhib:MHIB_19150

Subsystem: Lysine biosynthesis